One subsystem of AGORA2 Corynebacterium jeikeium Cj30184 10, a genome-scale metabolic model of Corynebacterium jeikeium Cj30184 10, version 2.01: 13 reactions and 10 genes.

1. L-aspartate oxidase, EC 1.4.3.16
   L-aspartate + NAD+ => 2 H+ + Iminoaspartate + NADH  (cytosol)

2. quinolinate synthase, EC 4.1.99.-
   Dihydroxyacetone phosphate + Iminoaspartate => 2 H2O + phosphate + quinolinate(2-)  (cytosol)
   Genes: JQ45_RS04300

3. Nicotinate-Nucleotide Diphosphorylase (Carboxylating), EC 2.4.2.19
   2 H+ + 5-Phospho-alpha-D-ribose 1-diphosphate + quinolinate(2-) => CO2 + Nicotinate D-ribonucleotide + Diphosphate  (cytosol)
   Genes: JQ45_RS04295

4. Nicotinate-Nucleotide Adenylyltransferase, EC 2.7.7.1, 2.7.7.18
   ATP + H+ + Nicotinate D-ribonucleotide => Deamino-NAD+ + Diphosphate  (cytosol)
   Genes: JQ45_RS03405

5. NAD synthase (nh3), EC 6.3.1.5, 6.3.5.1
   ATP + Deamino-NAD+ + Ammonium => AMP + H+ + NAD+ + Diphosphate  (cytosol)
   Genes: JQ45_RS07915

6. Nicotinate-nucleotide dimethylbenzimidazole phosphoribosyltransferase, EC 2.4.2.21
   5,6-Dimethylbenzimidazole + Nicotinate D-ribonucleotide => N1-(5-Phospho-alpha-D-ribosyl)-5,6-dimethylbenzimidazole + H+ + Nicotinate  (cytosol)
   Genes: JQ45_RS06560

7. NAPRTase, EC 2.4.2.11
   H+ + Nicotinate + 5-Phospho-alpha-D-ribose 1-diphosphate => Nicotinate D-ribonucleotide + Diphosphate  (cytosol)
   Genes: JQ45_RS06705

8. Nicotinate D-Ribonucleotide Phosphohydrolase, EC 3.1.3.-, 3.1.3.5
   H2O + Nicotinate D-ribonucleotide => Nicotinate D-ribonucleoside + phosphate  (cytosol)
   Genes: JQ45_RS10825

9. nucleotide phosphatase, EC 2.4.2.1
   H+ + Nicotinate + alpha-D-Ribose 1-phosphate <=> Nicotinate D-ribonucleoside + phosphate  (cytosol)
   Genes: JQ45_RS07225

10. NAD Kinase, EC 2.7.1.23
   ATP + NAD+ => ADP + H+ + NADP+  (cytosol)
   Genes: JQ45_RS09995

11. NAD kinase (dTTP), EC 2.7.1.23
   dTTP + NAD+ => dTDP + H+ + NADP+  (cytosol)
   Genes: JQ45_RS09995

12. Purine-Nucleoside Phosphorylase, EC 2.4.2.-, 2.4.2.1
   phosphate + N-Ribosylnicotinamide <=> H+ + Nicotinamide + alpha-D-Ribose 1-phosphate  (cytosol)
   Genes: JQ45_RS07225

13. nicotinamidase, EC 3.5.1.19
   H2O + Nicotinamide => Nicotinate + Ammonium  (cytosol)
   Genes: JQ45_RS03025

Genes: JQ45_RS09995, JQ45_RS07915, JQ45_RS06705, JQ45_RS03025, JQ45_RS03405, JQ45_RS06560, JQ45_RS04295, JQ45_RS07225, JQ45_RS10825, JQ45_RS04300

Subsystem: NAD metabolism